One subsystem of EMBL GEMs Rhodobacter capsulatus SB 1003, a genome-scale metabolic model of Rhodobacter capsulatus SB 1003: 3 reactions.
The model file names no subsystems; reactions are grouped by the subsystem or pathway that their identifiers have in BiGG, VMH, KEGG or MetaCyc, so a group may be only a fragment of its pathway.

1. FmnRD dependent monooxygenase  methanesulfonate
   Methanesulfonate + O2 + Flavin mononucleotide reduced => Formaldehyde + FMN + H+ + H2O + Sulfite  (cytosol)

2. FMN dependent monooxygenase  hexanesulfonate
   O2 + Flavin mononucleotide reduced + Hexanesulfonate => FMN + H+ + H2O + Sulfite + Hexanal  (cytosol)

3. FMN dependent monooxygenase  taurine
   O2 + Taurine + Flavin mononucleotide reduced => FMN + H+ + H2O + Sulfite + Aminoacetaldehyde  (cytosol)

Subsystem: Phosphate and sulfur